Organism: Petunia axillaris
Source: MapMan bin assignment (PLAZA 5.0)

Genes assigned to this bin (3):
- Peaxi162Scf00004g04121
- Peaxi162Scf00272g00826
- Peaxi162Scf01029g00416

MapMan bin: Cell cycle organisation > organelle division > mitochondrion and peroxisome division > DRP3-recruiting factor (FIS1)
Identifier: 13.6.2.2
Parent bin: Cell cycle organisation > organelle division > mitochondrion and peroxisome division
